Organism: Mycolicibacterium rhodesiae. Proteins placed by automatic annotation (unreviewed entries).

Sub-pathway: NH(3) and pyruvate from L-alanine
Step 1 of 1: alanine dehydrogenase (EC 1.4.1.1). Genes: BST42_02235 (A0A1X0J616)
  L-alanine + NAD(+) + H2O = pyruvate + NH4(+) + NADH + H(+) [RHEA:18405]

Pathway: L-alanine degradation via dehydrogenase pathway (amino-acid degradation) in Mycolicibacterium rhodesiae.
